L-methionine biosynthesis via salvage pathway in Arthrobacter alpinus

Class: Amino-acid biosynthesis. Proteins placed by automatic annotation (unreviewed entries).

Other members. Genes: AOC05_08885 (A0A0M3UG36)
